L-threonine biosynthesis in Roseovarius azorensis

Class: Amino-acid biosynthesis. Proteins placed by automatic annotation (unreviewed entries).

Sub-pathway: L-threonine from L-aspartate
Step 1 of 5: aspartate kinase (EC 2.7.2.4). Genes: SAMN05443999_101517 (A0A1H7HFZ3)
  L-aspartate + ATP = 4-phospho-L-aspartate + ADP [RHEA:23776]
Step 2 of 5: aspartate-semialdehyde dehydrogenase (EC 1.2.1.11). Genes: asd (SAMN05443999_102126, A0A1H7JBQ5)
  L-aspartate 4-semialdehyde + phosphate + NADP(+) = 4-phospho-L-aspartate + NADPH + H(+) [RHEA:24284]
Step 5 of 5: threonine synthase (EC 4.2.3.1). Genes: SAMN05443999_10166 (A0A1H7FF80)
  O-phospho-L-homoserine + H2O = L-threonine + phosphate [RHEA:10840]

Not placed at a step:
Other members. Genes: SAMN05443999_10931 (A0A1H7TSM1), SAMN05443999_12221 (A0A1H7XPA2)
